L-alanine degradation via dehydrogenase pathway in Nocardioides scoriae

Class: Amino-acid degradation. Proteins placed by automatic annotation (unreviewed entries).

Sub-pathway: NH(3) and pyruvate from L-alanine
Step 1 of 1: alanine dehydrogenase (EC 1.4.1.1). Genes: SAMN04488570_2766 (A0A1H1VAU4)
  L-alanine + NAD(+) + H2O = pyruvate + NH4(+) + NADH + H(+) [RHEA:18405]
